Murein Biosynthesis in Algoriphagus ornithinivorans DSM 15282
Subsystem of EMBL GEMs Algoriphagus ornithinivorans DSM 15282, a genome-scale metabolic model of Algoriphagus ornithinivorans DSM 15282. It holds 12 reactions and 5 genes.
The model file names no subsystems; reactions are grouped by the subsystem or pathway that their identifiers have in BiGG, VMH, KEGG or MetaCyc, so a group may be only a fragment of its pathway.

reaction | equation | compartment | EC | gene rule | PMID
MDDCP5pp: Murein D,D-carboxypeptidase (murein5p3p) (periplasm) | H2O + Two linked disacharide pentapeptide and tripeptide murein units (uncrosslinked, middle of chain) => D-Alanine + Two linked disacharide tetrapeptide and tripeptide murein units (uncrosslinked, middle of chain) | periplasm | 3.4.16.4 | BM073_RS11570 [WP_091654282_1] | -
MLDCP2Bpp: Murein L,D-carboxypeptidase (murein4p3p) (periplasm) | H2O + Two linked disacharide tetrapeptide and tripeptide murein units (uncrosslinked, middle of chain) => D-Alanine + Two linked disacharide tripeptide murein units (uncrosslinked, middle of chain) | periplasm | 3.4.17.13 | - | -
MPTG: Murein polymerizing transglycosylase | 2 Undecaprenyl-diphospho-N-acetylmuramoyl-(N-acetylglucosamine)-L-ala-D-glu-meso-2,6-diaminopimeloyl-D-ala-D-ala [cytosol] => 2 H+ [cytosol] + 2 Undecaprenyl diphosphate [cytosol] + Two linked disacharide pentapeptide murein units (uncrosslinked, middle of chain) [periplasm] | several | - | BM073_RS04690 [WP_091651153_1] or BM073_RS06635 [WP_091652265_1] | -
MCTP1App: Murein crosslinking transpeptidase 1A:(A2pm->D-ala) (periplasm) | Two linked disacharide pentapeptide murein units (uncrosslinked, middle of chain) => D-Alanine + Two disacharide linked murein units, pentapeptide crosslinked tetrapeptide (A2pm->D-ala) (middle of chain) | periplasm | - | BM073_RS06325 [WP_091652068_1] | -
MDDCP1pp: Murein D,D-carboxypeptidase (murein5px4p) (periplasm) | H2O + Two disacharide linked murein units, pentapeptide crosslinked tetrapeptide (A2pm->D-ala) (middle of chain) => D-Alanine + Two disacharide linked murein units, tetrapeptide corsslinked tetrapeptide (A2pm->D-ala) (middle of chain) | periplasm | 3.4.16.4 | BM073_RS11570 [WP_091654282_1] | -
MCTP1Bpp: Murein crosslinking transpeptidase 1B:(A2pm->A2pm) (periplasm) | Two linked disacharide pentapeptide murein units (uncrosslinked, middle of chain) => D-Alanyl-D-alanine + Two disacharide linked murein units, pentapeptide corsslinked tripeptide (A2pm->A2pm) (middle of chain) | periplasm | - | BM073_RS06325 [WP_091652068_1] | -
MDDCP3pp: Murein D,D-carboxypeptidase (murein5p5p) (periplasm) | H2O + Two linked disacharide pentapeptide murein units (uncrosslinked, middle of chain) => D-Alanine + Two linked disacharide pentapeptide and tetrapeptide murein units (uncrosslinked, middle of chain) | periplasm | 3.4.16.4 | BM073_RS11570 [WP_091654282_1] | -
MDDCP4pp: Murein D,D-carboxypeptidase (murein5p4p) (periplasm) | H2O + Two linked disacharide pentapeptide and tetrapeptide murein units (uncrosslinked, middle of chain) => D-Alanine + Two linked disacharide tetrapeptide murein units (uncrosslinked, middle of chain) | periplasm | 3.4.16.4 | BM073_RS11570 [WP_091654282_1] | -
MLDCP1Bpp: Murein L,D-carboxypeptidase (murein4p4p) (periplasm) | H2O + Two linked disacharide tetrapeptide murein units (uncrosslinked, middle of chain) => D-Alanine + Two linked disacharide tetrapeptide and tripeptide murein units (uncrosslinked, middle of chain) | periplasm | 3.4.17.13 | - | -
MPTG2: Murein polymerizing transglycosylase 2 (three linked units) | Undecaprenyl-diphospho-N-acetylmuramoyl-(N-acetylglucosamine)-L-ala-D-glu-meso-2,6-diaminopimeloyl-D-ala-D-ala [cytosol] + Two linked disacharide pentapeptide murein units (uncrosslinked, middle of chain) [periplasm] => H+ [cytosol] + Undecaprenyl diphosphate [cytosol] + Three linked disacharide pentapeptide murein units (uncrosslinked, middle of chain) [periplasm] | several | - | mtgA [WP_091651847_1] | -
MCTP2App: Murein crosslinking transpeptidase 1A:(A2pm->D-ala) (periplasm) | Three linked disacharide pentapeptide murein units (uncrosslinked, middle of chain) => 2 D-Alanine + Three disacharide linked murein units (pentapeptide crosslinked tetrapeptide (A2pm->D-ala) tetrapeptide corsslinked tetrapeptide (A2pm->D-ala)) (middle of chain) | periplasm | - | BM073_RS06325 [WP_091652068_1] | -
MDDCP2pp: Murein D,D-carboxypeptidase (murein5px4px4p) (periplasm) | H2O + Three disacharide linked murein units (pentapeptide crosslinked tetrapeptide (A2pm->D-ala) tetrapeptide corsslinked tetrapeptide (A2pm->D-ala)) (middle of chain) => D-Alanine + Three disacharide linked murein units (tetrapeptide crosslinked tetrapeptide (A2pm->D-ala) & tetrapeptide corsslinked tetrapeptide (A2pm->D-ala)) (middle of chain) | periplasm | 3.4.16.4 | BM073_RS11570 [WP_091654282_1] | -